Organism: Romboutsia hominis. Proteins placed by automatic annotation (unreviewed entries).

Member: purine-nucleoside phosphorylase (EC 2.4.2.1). Genes: FRIFI_2148 (A0A2P2BTI2)
  a purine 2'-deoxy-D-ribonucleoside + phosphate = a purine nucleobase + 2-deoxy-alpha-D-ribose 1-phosphate [RHEA:36431]

Pathway: purine nucleoside salvage (purine metabolism) in Romboutsia hominis.
